External stimuli response > pathogen > pattern-triggered immunity (PTI) network > fungal elicitor response > chitin receptor protein kinase (CEBiP)
Zea mays, MapMan bin assignment (PLAZA 5.0)

Identifier: 26.9.1.2.2
Parent bin: External stimuli response > pathogen > pattern-triggered immunity (PTI) network > fungal elicitor response

Genes assigned to this bin (2):
- CEBIP_0
- LOC100280377 (LysM domain-containing GPI-anchored protein 2)
